EMBL GEMs Paracoccus contaminans RKI 16 01929T LMG 29738T CCM 8701T CIP 111112T: Sulfur metabolism
Organism: Paracoccus contaminans RKI 16 01929T LMG 29738T CCM 8701T CIP 111112T
5 reactions and 4 genes.
The model file names no subsystems; reactions are grouped by the subsystem or pathway that their identifiers have in BiGG, VMH, KEGG or MetaCyc, so a group may be only a fragment of its pathway.

reaction | equation | compartment | EC | gene rule | PMID
APSR: Adenosine 5'-phosphosulfate reductase; | Adenosine 5'-phosphosulfate + Reduced thioredoxin -> AMP + 2 H+ + Sulfite + Oxidized thioredoxin | cytosol | 1.8.4.10 | WP_085377000.1 | -
SULRi: Sulfite reductase (NADPH2) | 5 H+ + 3 NADPH + Sulfite -> 3 H2O + Hydrogen sulfide + 3 NADP+ | cytosol | 1.8.1.2 | WP_085377001.1 and WP_085377839.1 | -
TSULR3e: Thiosulfate Reductase | 2 Reduced glutathione + Thiosulfate <-> Oxidized glutathione + Hydrogen sulfide + Sulfite | cytosol | 2.8.1.3 | - | -
FDMOtau: FMNH2 dependent monooxygenase | Reduced FMN + O2 + Taurine -> Aminoacetaldehyde + FMN + H+ + H2O + Sulfite | cytosol | - | - | -
ALDD31: Aminoacetaldehyde oxidation | Aminoacetaldehyde + H2O + NAD+ -> Glycine + 2 H+ + NADH | cytosol | - | WP_085377672.1 | -